Pathway: Phosphotransferase system (PTS) - Nocardioides sp. JS614
KEGG pathway nca02060
Organism: Nocardioides sp. JS614 (Prokaryotes > Bacteria > Actinomycetota > Nocardioides)
Genes are placed on KEGG's reference pathway by orthology. The organism may not use every step.
Class: Environmental Information Processing > Membrane transport

The phosphoenolpyruvate (PEP)-dependent phosphotransferase system (PTS) is a major mechanism used by bacteria for uptake of carbohydrates, particularly hexoses, hexitols, and disaccharides, where the source of energy is from PEP. The PTS consists of two general components, enzyme I (EI) and histidine phosphocarrier protein (HPr), and of membrane-bound sugar specific permeases (enzymes II). Each enzyme II (EII) complex consists of one or two hydrophobic integral membrane domains (domains C and D) and two hydrophilic domains (domains A and B). EII complexes may exist as distinct proteins or as a single multidomain protein. The PTS catalyzes the uptake of carbohydrates and their conversion into their respective phosphoesters during transport. There are four successive phosphoryl transfers in the PTS. Initial autophosphorylation of EI, using PEP as a substrate, is followed by transfer of the phosphoryl group from EI to HPr. EIIA catalyzes the self-phosphoryl transfer from HPr after which the phosphoryl group is transferred to histidine or cysteine residues of EIIB. The sugar is transported through the membrane-bound EIIC and is phosphorylated by the appropriate sugar-specific EIIB.

Interactions and regulation (reference wiring, genes placed by orthology):
Key: -> activation, -| inhibition, => induced expression, =| repressed expression, --- binding, -+- dissociation, ..> indirect effect, -/- lost interaction, ... state change.
Noca_3181 [ptsI] -> Noca_3185 [ptsH] (phosphorylation)
Noca_3185 [ptsH] -> Noca_3164 [mtlA] (phosphorylation)
Noca_3164 [mtlA] is linked to D-Mannitol 1-phosphate (relation type not given)
Noca_3185 [ptsH] -> Noca_3184 [fruA] (phosphorylation)
Noca_3183 [fruK] is linked to beta-D-Fructose 1,6-bisphosphate (relation type not given)
Mannitol is linked to Noca_3164 [mtlA] (relation type not given)

Genes:
Noca_3164: PTS system D-mannitol-specific IIB component, Fru family / PTS system D-mannitol-specific IIC component, Fru family / PTS system D-mannitol-specific IIA component, Fru family [K02800; EC 2.7.1.197]
Noca_3181: phosphoenolpyruvate--protein phosphotransferase [K08483; EC 2.7.3.9]
Noca_3183: PfkB domain protein [K00882; EC 2.7.1.56]
Noca_3184: PTS system D-fructose-specific IIA component (F1P-forming), Frc family / PTS system D-fructose-specific IIC component (F1P-forming), Frc family / PTS system D-fructose-specific IIB component (F1P-forming), Frc family [K02770; EC 2.7.1.202]
Noca_3185: phosphocarrier, HPr family [K02784]

Compounds on the reference map, across all species:
Pyruvate; D-Glucose; Ascorbate; Phosphoenolpyruvate; Sucrose; D-Glucose 6-phosphate; D-Fructose; D-Galactose; N-Acetyl-D-glucosamine; D-Mannose; Cellobiose; Maltose; Lactose; D-Mannose 6-phosphate; D-Glucosamine; D-Glucosamine 6-phosphate; D-Fructose 1,6-bisphosphate; N-Acetyl-D-glucosamine 6-phosphate; Mannitol; D-Mannitol 1-phosphate; alpha,alpha'-Trehalose 6-phosphate; Nitrogen; D-Sorbitol; alpha,alpha-Trehalose; D-Fructose 1-phosphate; Sorbitol 6-phosphate; D-Galactose 6-phosphate; N-Acetyl-D-galactosamine; Salicin; Sorbose; Chitobiose; Galactitol; D-Glucoside; D-Galactosamine; N-Acetylmuramate; Sorbose 1-phosphate; Maltose 6'-phosphate; 2-Amino-2-deoxy-D-gluconate; 6-Phospho-beta-D-glucosyl-(1,4)-D-glucose; Lactose 6'-phosphate; Arbutin; Arbutin 6-phosphate; Salicin 6-phosphate; Galactitol 1-phosphate; N-Acetyl-D-galactosamine 6-phosphate; D-Galactosamine 6-phosphate; 2-O-(alpha-D-Mannosyl)-D-glycerate; L-Ascorbate 6-phosphate; Fructoselysine; Fructoselysine 6-phosphate; Sucrose 6-phosphate; N-Acetylmuramic acid 6-phosphate; 2-O-(6-Phospho-alpha-mannosyl)-D-glycerate; D-Glucosaminate-6-phosphate; Glucoselysine; Glucoselysine-6-phosphate; N,N'-Diacetylchitobiose 6'-phosphate

Related pathways:
Fructose and mannose metabolism
